Organism: Sesamum indicum
Source: PlantRegMap
Method: promoter scan with the factor's binding motif, no further support

Genes with the motif in their promoter (540):
LOC105168362 LOC105167049 LOC105162166 LOC105170296 LOC105165191 LOC105160828 LOC105163031 LOC105180278 LOC105169308 LOC105166636 LOC105170693 LOC105169263 LOC105156936 LOC105179362 LOC105173514 LOC105167885 LOC105178411 LOC105173535 LOC105158391 LOC105167652 LOC105174681 LOC105168728 LOC105169769 LOC105174141 LOC105175375
LOC105166391 LOC105172955 LOC105158411 LOC105170043 LOC105167225 LOC105177133 LOC105174053 LOC105163956 LOC105157032 LOC105169517 LOC105160574 LOC105163895 LOC105160434 LOC105161883 LOC105163429 LOC105169335 LOC105164345 LOC105177856 LOC105163457 LOC105173052 LOC105175059 LOC105159593 LOC105178319 LOC105163663 LOC105164575
LOC105167197 LOC105170595 LOC105178323 LOC105159296 LOC105166374 TRNAP-AGG LOC105174224 LOC105167667 LOC105160922 LOC105171167 LOC105159494 LOC105167831 LOC105170857 LOC105162097 LOC105177955 LOC105162136 LOC105160594 LOC105179775 LOC105168411 LOC105174978 LOC105161535 LOC105159107 LOC105178088 LOC105164712 LOC105158382
LOC105168151 LOC105171971 LOC105162974 LOC105166037 LOC105178414 LOC105170584 LOC105161667 LOC105177214 LOC105170834 LOC105157014 LOC105161673 LOC105178656 LOC105158059 LOC105163248 LOC105157814 LOC105172961 LOC105175168 LOC105162187 LOC105174139 LOC105165314 LOC105177410 LOC105177864 LOC105164536 LOC105160404 LOC105179310
LOC105167995 LOC105161378 LOC105163419 LOC105162465 LOC105168967 LOC105172425 LOC105169815 LOC105170337 LOC105157156 LOC105156604 LOC105156796 LOC105164562 LOC105160976 LOC105156527 LOC105166395 LOC105169772 LOC105166179 LOC105161065 LOC105175839 LOC105175912 LOC105155997 LOC105167918 LOC105165364 LOC105155517 LOC105169671
LOC105174839 LOC105174533 LOC105156998 LOC105179492 LOC105171546 LOC105175014 LOC105158028 LOC105170758 LOC105177317 LOC105177846 LOC105174024 LOC105173015 LOC105160036 LOC105160957 LOC105161093 LOC105160771 LOC105178525 LOC105175585 LOC105161486 LOC105160466 LOC105174231 LOC105165265 LOC105175720 LOC105161958 LOC105167886
LOC105163314 LOC105155996 LOC105168804 LOC105162488 LOC105167452 LOC105168662 LOC105167180 LOC105158506 LOC105174351 LOC105163806 LOC105167525 LOC105156909 LOC105166886 LOC105161860 LOC105171199 LOC105162577 LOC105171100 LOC105173688 LOC105170090 LOC105169423 LOC105176140 LOC105160403 LOC105173161 LOC105177590 LOC105160477
LOC105162266 LOC105178723 LOC105168055 LOC105176322 LOC105170193 LOC105169076 LOC105157187 LOC105177373 LOC105161110 LOC105164956 LOC105169808 LOC105167491 LOC105168150 LOC105166730 TRNAR-ACG LOC105167013 LOC105157300 LOC105157592 LOC105166867 LOC105165082 LOC105168010 LOC105155611 LOC105156353 LOC105180248 LOC105158184
LOC105156633 LOC105160490 LOC105174780 LOC105169630 LOC105168539 LOC105164685 LOC105155570 LOC105175154 LOC105169234 LOC105173717 LOC105176592 LOC105155978 LOC105179474 LOC105172687 LOC105165554 LOC105178492 LOC105160144 LOC105176341 LOC105176246 LOC105178522 LOC105173523 LOC105159356 LOC105175535 LOC105174649 LOC105162832
LOC105158318 LOC105170876 LOC105158692 LOC105159630 LOC105167711 LOC105172440 LOC105170316 LOC105173682 LOC105165724 LOC105162317 LOC105163519 LOC105174885 LOC105176620 LOC105168410 LOC105157258 LOC105158412 LOC105156278 LOC105171850 LOC105177090 LOC105167816 LOC105160562 LOC105172038 LOC105169809 LOC105175292 LOC105174966
LOC105170152 LOC105158815 LOC105179056 LOC105162738 LOC105167099 LOC105174128 LOC105175931 LOC105178352 LOC105162001 LOC105164453 LOC105179980 LOC105162026 LOC105165426 LOC105170668 LOC105177794 LOC105175458 LOC105157342 LOC105169781 LOC105169700 LOC105166033 LOC105174823 LOC105177658 LOC105169128 LOC105175715 LOC105177841
LOC105156191 LOC105168054 LOC105156629 LOC105161857 LOC105169260 LOC105165982 LOC105158749 LOC105162058 LOC105167997 LOC105179849 LOC105175272 LOC105170665 LOC105159582 LOC105158302 LOC105174851 LOC105167581 TRNAA-UGC LOC105169350 LOC105176692 LOC105164361 LOC105161928 LOC105164362 LOC105178047 LOC105175104 LOC105158488
LOC105174525 LOC105175091 LOC105159348 LOC105173786 LOC105176552 LOC105156218 LOC105177375 LOC105179307 LOC105160081 LOC105173912 LOC105158374 LOC105179490 LOC105156328 LOC105156167 LOC105170689 LOC105171578 LOC105162085 LOC105173222 LOC105158803 LOC105174881 LOC105165021 LOC105162074 LOC105162846 LOC105168997 LOC105167766
LOC105174987 LOC105175011 LOC105157737 LOC105165115 LOC105175547 LOC105178312 LOC105168888 LOC105179511 LOC105161625 LOC105172555 LOC105158477 LOC105180072 LOC105162334 LOC105163209 LOC105179191 LOC105171946 LOC105166490 LOC105156273 LOC105167077 LOC105164531 LOC105164512 LOC105167377 LOC105179091 LOC105156342 LOC105156852
LOC105172071 LOC105158748 LOC105172954 LOC105170179 LOC105178764 LOC105156822 LOC105164759 LOC105162224 LOC105155697 LOC105166396 LOC105157087 LOC105169653 LOC105156327 LOC105163445 LOC105163296 LOC105169243 LOC105179415 LOC105159432 LOC105168412 LOC105178197 LOC105166109 LOC105168558 TRNAG-GCC LOC105159559 LOC105171518
LOC105169694 LOC105172510 LOC105176109 LOC105168787 LOC105165831 LOC105172283 LOC105158715 LOC105164502 LOC105174833 LOC105172748 LOC105171185 LOC105175121 LOC105178182 LOC105156292 LOC105164235 LOC105179824 LOC105174630 LOC105179001 LOC105175160 LOC105172642 LOC105178933 LOC105179048 LOC105168108 LOC105160559 LOC105166758
LOC105165036 LOC105174747 LOC105174670 LOC105175047 LOC105166481 LOC105177943 LOC105176528 LOC105161744 LOC105167535 LOC105160592 LOC105164207 LOC105167008 LOC105160662 LOC105174047 LOC105169586 LOC105170256 LOC105179090 LOC105172926 LOC105166254 LOC105180082 LOC105156135 LOC105176519 LOC105162425 LOC105170971 LOC105159435
LOC105166842 LOC105169902 LOC105164433 LOC105170829 LOC105172721 LOC105155609 LOC105178109 LOC105167876 LOC105161830 LOC105175013 LOC105155888 LOC105160448 LOC105162185 LOC105163204 LOC105174765 LOC105165368 LOC105173528 LOC105177865 LOC105170933 LOC105174358 LOC105170789 LOC105167994 LOC105170420 LOC105164167 LOC105161868
LOC105162049 LOC105171630 LOC105162673 LOC105155891 LOC105178208 LOC105178919 LOC105161114 LOC105176443 LOC105157816 LOC105176965 LOC105161703 LOC105158071 LOC105172647 LOC105159647 LOC105167481 LOC105169627 LOC105156032 LOC105155759 LOC105180197 LOC105158293 LOC105172481 LOC105167794 LOC105168099 LOC105175193 LOC105172771
LOC105176623 LOC105177374 LOC105166359 LOC105179306 LOC105170908 LOC105161855 LOC105171040 LOC105179112 LOC105163589 LOC105155431 LOC105165092 LOC105173873 LOC105172215 LOC105161407 LOC105167826 LOC105166480 LOC105177952 LOC105157090 LOC105156732 LOC105159257 LOC105155847 LOC105164202 LOC105164370 LOC105175363 LOC105168515
LOC105160663 LOC105173690 LOC105176930 LOC105155451 LOC105174986 LOC105162591 LOC105172330 LOC105155862 LOC105155976 LOC105157629 LOC105165416 LOC105160839 LOC105174456 LOC105164416 LOC105179637 LOC105161131 LOC105158248 LOC105164165 LOC105170726 LOC105161722 LOC105176128 LOC105175110 LOC105157099 LOC105178765 LOC105164426
LOC105176414 LOC105174727 LOC105165942 LOC105172424 LOC105180097 LOC105175253 LOC105155263 LOC105173532 LOC105162864 LOC105168627 LOC105162095 LOC105173789 LOC105164163 LOC105170910 LOC105178493

Regulon: LOC105177566 targets
Product: basic leucine zipper 43
